Pathway: Protein processing in endoplasmic reticulum - Magallana angulata (Portugese oyster)
KEGG pathway canu04141
Organism: Magallana angulata (Portugese oyster) (Eukaryotes > Animals > other Protostomes > Mollusks)
Derived from the reference map by orthology, which does not show that the pathway is active here.
Class: Genetic Information Processing > Folding, sorting and degradation

Interactions and regulation (reference wiring, genes placed by orthology)
* 128159499 [SEC13]/128165566 [SEC31] binds 128176432 [SEC23]/128165881 [SEC24]/128166760 [SEC24] and 128164940 [SAR1]/128166579 [SAR1].
* 128167594 [PREB] activates 128164940 [SAR1]/128166579 [SAR1].
* 128176276 [ERO1LB] activates 128166654 [PDIA1] group (128166654 [PDIA1], 128162668 [PDIA4], 128188974 [PDIA6], 128166241 [PDIA6], 128188804 [ERP29], 128171771 [TXNDC5]).
* 128183642 [SVIP] inhibits 128177744 [UBXN1_4] group (128177744 [UBXN1_4], 128158957 [UBXN6], 128165730 [UBXN8], 128183682 [NSFL1C]) and 128165828 [NPLOC4].
* 128183642 [SVIP] binds 128166758 [VCP].
* 128177744 [UBXN1_4] group binds 128166758 [VCP].
* 128165828 [NPLOC4] binds 128166758 [VCP].
* 128180375 [EIF2AK3] activates 128166186 [EIF2S1] by phosphorylation.
* 128180375 [EIF2AK3] activates 128176986 [NFE2L2].
* 128164161 [WFS1] inhibits 128155321 [ATF6A].
* 128166813 [ERN1] activates 128155390 [TRAF2] and 128190612 [XBP1].
* 128155517 [MAP2K7] activates 128164696 [JNK].

Genes
* 128158674: protein transport protein Sec61 subunit alpha [K10956]
* 128155502: protein transport protein Sec61 subunit beta-like [K09481]
* 128190495: translocation protein SEC62-like isoform X1 [K12275]
* 128168955: translocation protein SEC63 homolog [K09540]
* 128159605: dolichyl-diphosphooligosaccharide--protein glycosyltransferase subunit 1-like [K12666]
* 128167925: dolichyl-diphosphooligosaccharide--protein glycosyltransferase subunit 2-like isoform X1 [K12667]
* 128187352: dolichyl-diphosphooligosaccharide--protein glycosyltransferase 48 kDa subunit-like [K12670]
* 128155149: dolichyl-diphosphooligosaccharide--protein glycosyltransferase subunit STT3A [K07151; EC 2.4.99.18]
* 128187318: dolichyl-diphosphooligosaccharide--protein glycosyltransferase subunit STT3B-like [K07151; EC 2.4.99.18]
* 128192746: tumor suppressor candidate 3-like isoform X1 [K19478]
* 128155708: oligosaccharyltransferase complex subunit OSTC-like [K26501]
* 128183590: transmembrane protein 258-like [K26502]
* 128181689: mannosyl-oligosaccharide glucosidase-like [K01228; EC 3.2.1.106]
* 128175276: ribosome-binding protein 1-like isoform X1 [K14000]
* 128180569: nucleotide exchange factor SIL1-like [K14001]
* 128156051: hypoxia up-regulated protein 1-like isoform X1 [K09486]
* 128191497: endoplasmic reticulum chaperone BiP-like [K09490; EC 5.6.1.10]
* 128192997: endoplasmic reticulum chaperone BiP [K09490; EC 5.6.1.10]
* 128181951: endoplasmic reticulum chaperone BiP-like [K09490; EC 5.6.1.10]
* 128184151: endoplasmic reticulum chaperone BiP-like isoform X1 [K09490; EC 5.6.1.10]
* 128164255: dnaJ homolog subfamily C member 1-like [K09521]
* 128180068: dnaJ homolog subfamily C member 3-like [K09523]
* 128156015: dnaJ homolog subfamily C member 10-like isoform X1 [K09530; EC 1.8.4.-]
* 128175237: neutral alpha-glucosidase AB-like isoform X1 [K05546; EC 3.2.1.207]
* 128165570: glucosidase 2 subunit beta-like isoform X1 [K08288]
* 128155174: calnexin-like isoform X1 [K08054]
* 128176772: protein disulfide-isomerase A3-like [K08056; EC 5.3.4.1]
* 128167486: calreticulin-like [K08057]
* 128184216: mannosyl-oligosaccharide 1,2-alpha-mannosidase IA-like [K01230; EC 3.2.1.113]
* 128191893: endoplasmic reticulum mannosyl-oligosaccharide 1,2-alpha-mannosidase-like isoform X1 [K23741; EC 3.2.1.209]
* 128179586: vesicular integral-membrane protein VIP36-like [K10082]
* 128172210: protein ERGIC-53-like [K10080]
* 128167594: prolactin regulatory element-binding protein-like [K14003]
* 128164940: GTP-binding protein SAR1-like [K07953; EC 3.6.5.-]
* 128166579: GTP-binding protein SAR1-like [K07953; EC 3.6.5.-]
* 128159499: protein SEC13 homolog [K14004]
* 128165566: protein transport protein Sec31A-like isoform X1 [K14005]
* 128176432: protein transport protein Sec23A-like isoform X1 [K14006]
* 128165881: protein transport protein Sec24A-like isoform X1 [K14007]
* 128166760: protein transport protein Sec24C-like isoform X1 [K14007]
* 128180379: UDP-glucose:glycoprotein glucosyltransferase 1-like [K11718; EC 2.4.1.-]
* 128160386: ER degradation-enhancing alpha-mannosidase-like protein 1 [K10084]
* 128156813: ER degradation-enhancing alpha-mannosidase-like protein 2 [K10085]
* 128166654: protein disulfide-isomerase-like [K09580; EC 5.3.4.1]
* 128162668: protein disulfide-isomerase A4-like [K09582; EC 5.3.4.1]
* 128188974: uncharacterized protein LOC128188974 [K09584; EC 5.3.4.1]
* 128166241: protein disulfide-isomerase A6-like [K09584; EC 5.3.4.1]
* 128188804: endoplasmic reticulum resident protein 29-like [K09586]
* 128171771: thioredoxin domain-containing protein 5-like [K13984; EC 5.3.4.1]
* 128176276: ERO1-like protein beta [K10976; EC 1.8.4.-]
* 128155816: protein OS-9-like isoform X1 [K10088]
* 128176009: endoplasmic reticulum lectin 1-like [K14008]
* 128186731: translocon-associated protein subunit alpha-like [K13249]
* 128190559: translocon-associated protein subunit gamma-like [K13251]
* 128159948: translocon-associated protein subunit delta-like [K04571]
* 128187619: translocating chain-associated membrane protein 1-like 1 [K14010]
* 128186621: derlin-1-like [K11519]
* 128189114: derlin-2-like [K13989]
* 128177744: UBX domain-containing protein 1-like [K24348]
* 128158957: UBX domain-containing protein 6-like [K14011]
* 128165730: UBX domain-containing protein 8-like [K24351]
* 128183682: NSFL1 cofactor p47-like [K14012]
* 128183642: small VCP/p97-interacting protein-like [K14014]
* 128166758: transitional endoplasmic reticulum ATPase [K13525]
* 128165828: nuclear protein localization protein 4 homolog [K14015]
* 128178153: heat shock 70 kDa protein cognate 4 [K03283]
* 128165861: heat shock protein 68-like [K03283]
* 128165862: heat shock protein 68-like [K03283]
* 128166504: heat shock protein 68-like [K03283]
* 128166505: heat shock protein 68-like [K03283]
* 128167627: heat shock protein 68-like [K03283]
* 128158170: heat shock protein 70 B2-like [K03283]
* 128158171: heat shock protein 68-like [K03283]
* 128173190: dnaJ homolog subfamily A member 1-like [K09502]
* 128189228: dnaJ homolog subfamily A member 2-like [K09503]
* 128166386: dnaJ homolog subfamily B member 14-like [K09518]
* 128186226: dnaJ homolog subfamily C member 5-like isoform X1 [K09525]
* 128177208: heat shock protein 83-like isoform X1 [K04079]
* 128155873: BAG family molecular chaperone regulator 1-like isoform X1 [K09555]
* 128166893: BAG family molecular chaperone regulator 2-like [K09556]
* 128158023: hsp70-binding protein 1-like [K09562]
* 128167115: heat shock protein hsp-16.2-like [K09542]
* 128158132: ubiquitin thioesterase OTU1-like [K13719; EC 3.1.2.-]
* 128165602: phospholipase A-2-activating protein-like [K14018]
* 128165634: UV excision repair protein RAD23 homolog B-like [K10839]
* 128177877: ubiquilin-1-like [K04523]
* 128177872: peptide-N(4)-(N-acetyl-beta- glucosaminyl)asparagine amidase-like [K01456; EC 3.5.1.52]
* 128177051: ataxin-3-like [K11863; EC 3.4.22.-]
* 128168927: ubiquitin conjugation factor E4 B-like [K10597; EC 2.3.2.27]
* 128188395: ubiquitin conjugation factor E4 B-like [K10597; EC 2.3.2.27]
* 128180375: eukaryotic translation initiation factor 2-alpha kinase 3-like [K08860; EC 2.7.11.1]
* 128166186: eukaryotic translation initiation factor 2 subunit 1-like [K03237]
* 128176986: nuclear factor erythroid 2-related factor 2-like isoform X1 [K05638]
* 128155321: cyclic AMP-dependent transcription factor ATF-6 beta-like [K09054]
* 128164161: wolframin-like [K14020]
* 128189449: membrane-bound transcription factor site-1 protease-like [K08653; EC 3.4.21.112]
* 128183997: membrane-bound transcription factor site-2 protease-like [K07765; EC 3.4.24.85]
* 128190612: uncharacterized protein LOC128190612 [K09027]
* 128166813: serine/threonine-protein kinase/endoribonuclease IRE1-like [K08852; EC 2.7.11.1, 3.1.26.-]
* 128155390: TNF receptor-associated factor 2-like [K03173; EC 2.3.2.27]
* 128155517: dual specificity mitogen-activated protein kinase kinase 7-like isoform X1 [K04431; EC 2.7.12.2]
* 128164696: stress-activated protein kinase JNK-like isoform X1 [K04440; EC 2.7.11.24]
* 128161106: apoptosis regulator BAX-like isoform X1 [K02159]
* 128187033: E3 ubiquitin-protein ligase MARCHF6-like isoform X1 [K10661; EC 2.3.2.27]
* 128186009: uncharacterized protein LOC128186009 [K10578; EC 2.3.2.23]
* 128188314: ubiquitin-conjugating enzyme E2 J2-like [K04554; EC 2.3.2.23]
* 128189138: ubiquitin-conjugating enzyme E2 G1-like [K10575; EC 2.3.2.23]
* 128155450: ubiquitin-conjugating enzyme E2 G2-like [K04555; EC 2.3.2.23]
* 128176776: E3 ubiquitin-protein ligase synoviolin-like [K10601; EC 2.3.2.27]
* 128186845: E3 ubiquitin-protein ligase RNF185-like [K10666; EC 2.3.2.27]
* 128156154: selenoprotein S-like [K14025]
* 128156358: selenoprotein S-like [K14025]
* 128176489: protein sel-1 homolog 1-like isoform X1 [K14026]
* 128190590: E3 ubiquitin-protein ligase AMFR-like [K10636; EC 2.3.2.36]
* 128165463: E3 ubiquitin-protein ligase CHIP-like isoform X1 [K09561; EC 2.3.2.27]
* 128165776: E3 ubiquitin-protein ligase CHIP-like [K09561; EC 2.3.2.27]
* 128165479: ubiquitin-conjugating enzyme E2-17 kDa-like [K06689; EC 2.3.2.23]
* 128166219: ubiquitin-conjugating enzyme E2 D2B-like [K06689; EC 2.3.2.23]
* 128167180: ubiquitin-conjugating enzyme E2 2 [K06689; EC 2.3.2.23]
* 128185044: E3 ubiquitin-protein ligase parkin-like [K04556; EC 2.3.2.31]
* 128191902: E3 ubiquitin-protein ligase RBX1 [K03868; EC 2.3.2.32]
* 128188174: cullin-1-like [K03347]
* 128189181: S-phase kinase-associated protein 1 [K03094]
* 128175876: F-box only protein 6-like isoform X1 [K10100]
